Organism: Echinococcus multilocularis. Proteins placed by automatic annotation (unreviewed entries).

Sub-pathway: isopentenyl diphosphate from (R)-mevalonate
Step 1 of 3: mevalonate kinase (EC 2.7.1.36). Genes: EmuJ_000762200 (A0A068Y6D1)
  (R)-mevalonate + ATP = (R)-5-phosphomevalonate + ADP + H(+) [RHEA:17065]

Not placed at a step:
Other members. Genes: EmuJ_000236100 (A0A087W1T7)

Pathway: isopentenyl diphosphate biosynthesis via mevalonate pathway (isoprenoid biosynthesis) in Echinococcus multilocularis.
